L-arabinose degradation via L-ribulose in Nocardioides aurantiacus

Class: Carbohydrate degradation. Proteins placed by automatic annotation (unreviewed entries).

Sub-pathway: D-xylulose 5-phosphate from L-arabinose (bacterial route)
Step 1 of 3: L-arabinose isomerase (EC 5.3.1.4). Genes: araA (EDD33_3672, A0A3N2CZ79)
  beta-L-arabinopyranose = L-ribulose [RHEA:14821]
Step 2 of 3: ribulokinase (EC 2.7.1.16). Genes: araB (EDD33_3674, A0A3N2CZ17)
  L-ribulose + ATP = L-ribulose 5-phosphate + ADP + H(+) [RHEA:22072]
  D-ribulose + ATP = D-ribulose 5-phosphate + ADP + H(+) [RHEA:17601]
